A KEGG organism pathway
Organism: Thermohahella caldifontis (Prokaryotes > Bacteria > other Gammaproteobacteria > Thermohahella)
Derived from the reference map by orthology, which does not show that the pathway is active here.
Only part of this genome's gene assignments is listed here.

Reactions
  3-[(3aS,4S,5R,7aS)-5-Hydroxy-7a-methyl-1-oxooctahydro-1H-inden-4-yl]-3-oxopropanoyl-CoA => Acetyl-CoA + (3aS,4S,5R,7aS)-5-Hydroxy-7a-methyl-1-oxooctahydro-1H-indene-4-carboxyl-CoA. 3-[(3aS,4S,5R,7aS)-5-Hydroxy-7a-methyl-1-oxooctahydro-1H-inden-4-yl]-3-oxopropanoyl-CoA + CoA <=> (3aS,4S,5R,7aS)-5-Hydroxy-7a-methyl-1-oxooctahydro-1H-indene-4-carboxyl-CoA + Acetyl-CoA (R13479, EC 2.3.1.16). Catalysed by acetyl-CoA acyltransferase: fadA (AAIA72_01505).
  9-Carboxy-6-methyl-3,7-dioxononanoyl-CoA => Acetyl-CoA + 7-Carboxy-4-methyl-5-oxoheptanoyl-CoA. 9-Carboxy-6-methyl-3,7-dioxononanoyl-CoA + CoA <=> 7-Carboxy-4-methyl-5-oxoheptanoyl-CoA + Acetyl-CoA (R13483, EC 2.3.1.16). Catalysed by acetyl-CoA acyltransferase: fadA.
  3,24-Dioxocholest-4-en-26-oyl-CoA => Propanoyl-CoA + 3-Oxochol-4-en-24-oyl-CoA. 3,24-Dioxocholest-4-en-26-oyl-CoA + CoA <=> 3-Oxochol-4-en-24-oyl-CoA + Propanoyl-CoA (R13467, EC 2.3.1.16). Catalysed by acetyl-CoA acyltransferase: fadA.
  3,22-Dioxochol-4-en-24-oyl-CoA => Acetyl-CoA + 3-Oxopregnene-20-carboxyl-CoA. 3,22-Dioxochol-4-en-24-oyl-CoA + CoA <=> 3-Oxopregnene-20-carboxyl-CoA + Acetyl-CoA (R13471, EC 2.3.1.16). Catalysed by acetyl-CoA acyltransferase: fadA.

Name of this pathway: Steroid degradation - Thermohahella caldifontis
KEGG pathway tcd00984
Class: Metabolism > Xenobiotics biodegradation and metabolism
